Fatty acid biosynthesis in Paraburkholderia fungorum
Subsystem of Paraburkholderia_fungorum_MAG_07__testmultiplegenomes_RAST_fbamodel_SEED_model (TheMEMOLab/SalmonMicrobialGenomeAtlas_SMGA), a genome-scale metabolic model of Paraburkholderia fungorum. It holds 33 reactions and 45 genes.
The model file names no subsystems; reactions are grouped by the subsystem or pathway that their identifiers have in BiGG, VMH, KEGG or MetaCyc, so a group may be only a fragment of its pathway.

- (R)-3-Hydroxyoctanoyl-[acyl-carrier protein] <=> H2O + (2E)-Octenoyl-[acp] in the cytosol_0. (3R)-3-Hydroxybutanoyl-[acyl-carrier-protein] hydro-lyase (EC 2.3.1.85, 2.3.1.86, 4.2.1.58), encoded by Paraburkholderia_fungorum_MAG_07__testmultiplegenomes.RAST.CDS.2161.
- NADH + H+ + (2E)-Octenoyl-[acp] => NAD + Octanoyl-ACP in the cytosol_0. Octanoyl acyl carrier protein malonyl CoA C acyltransferasedecarboxylating oxoacyl and enoyl reducing (EC 1.3.1.9, 2.3.1.86), encoded by Paraburkholderia_fungorum_MAG_07__testmultiplegenomes.RAST.CDS.273.
- Octanoyl-ACP + Malonyl-acyl-carrierprotein- => CO2 + 3-oxodecanoyl-acp + ACP in the cytosol_0. Octanoyl acyl carrier protein malonyl acyl carrier protein C acyltransferase decarboxylating (EC 2.3.1.179, 2.3.1.180, 2.3.1.41), encoded by Paraburkholderia_fungorum_MAG_07__testmultiplegenomes.RAST.CDS.9261 or Paraburkholderia_fungorum_MAG_07__testmultiplegenomes.RAST.CDS.6704 or Paraburkholderia_fungorum_MAG_07__testmultiplegenomes.RAST.CDS.9257 or Paraburkholderia_fungorum_MAG_07__testmultiplegenomes.RAST.CDS.9246.
- NADP + (R)-3-Hydroxydecanoyl-[acyl-carrier protein] <=> NADPH + H+ + 3-oxodecanoyl-acp in the cytosol_0. (3R)-3-Hydroxydecanoyl-[acyl-carrier-protein]:NADP+ oxidoreductase (EC 1.1.1.100, 2.3.1.85, 2.3.1.86), encoded by Paraburkholderia_fungorum_MAG_07__testmultiplegenomes.RAST.CDS.9259 or Paraburkholderia_fungorum_MAG_07__testmultiplegenomes.RAST.CDS.6707 or (Paraburkholderia_fungorum_MAG_07__testmultiplegenomes.RAST.CDS.1566 or Paraburkholderia_fungorum_MAG_07__testmultiplegenomes.RAST.CDS.7874).
- CoA + H+ + hexadecanoyl-acp <=> Palmitoyl-CoA + ACP in the cytosol_0. Acyl carrier protein acetyltransferase, encoded by Paraburkholderia_fungorum_MAG_07__testmultiplegenomes.RAST.CDS.8600 or Paraburkholderia_fungorum_MAG_07__testmultiplegenomes.RAST.CDS.6708.
- H+ + Malonyl-CoA + ACP <=> CoA + Malonyl-acyl-carrierprotein- in the cytosol_0. Malonyl CoA acyl carrier protein S malonyltransferase (EC 2.3.1.39, 2.3.1.85, 2.3.1.86), encoded by (Paraburkholderia_fungorum_MAG_07__testmultiplegenomes.RAST.CDS.4715 or Paraburkholderia_fungorum_MAG_07__testmultiplegenomes.RAST.CDS.9248 or Paraburkholderia_fungorum_MAG_07__testmultiplegenomes.RAST.CDS.9249 or Paraburkholderia_fungorum_MAG_07__testmultiplegenomes.RAST.CDS.4112 or Paraburkholderia_fungorum_MAG_07__testmultiplegenomes.RAST.CDS.6706 or Paraburkholderia_fungorum_MAG_07__testmultiplegenomes.RAST.CDS.1481) or (Paraburkholderia_fungorum_MAG_07__testmultiplegenomes.RAST.CDS.8600 or Paraburkholderia_fungorum_MAG_07__testmultiplegenomes.RAST.CDS.6708).
- Butyryl-ACP + Malonyl-acyl-carrierprotein- => CO2 + 3-Oxohexanoyl-[acp] + ACP in the cytosol_0. butyryl acyl carrier protein malonyl acyl carrier protein C acyltransferase decarboxylating (EC 2.3.1.179, 2.3.1.180, 2.3.1.41), encoded by Paraburkholderia_fungorum_MAG_07__testmultiplegenomes.RAST.CDS.9261 or Paraburkholderia_fungorum_MAG_07__testmultiplegenomes.RAST.CDS.9260 or Paraburkholderia_fungorum_MAG_07__testmultiplegenomes.RAST.CDS.6704 or Paraburkholderia_fungorum_MAG_07__testmultiplegenomes.RAST.CDS.9257 or Paraburkholderia_fungorum_MAG_07__testmultiplegenomes.RAST.CDS.9246.
- NADP + D-3-Hydroxyhexanoyl-[acp] <=> NADPH + 3-Oxohexanoyl-[acp] in the cytosol_0. (3R)-3-Hydroxyhexanoyl-[acyl-carrier-protein]:NADP+ oxidoreductase (EC 1.1.1.100, 2.3.1.85, 2.3.1.86), encoded by Paraburkholderia_fungorum_MAG_07__testmultiplegenomes.RAST.CDS.9259 or Paraburkholderia_fungorum_MAG_07__testmultiplegenomes.RAST.CDS.6707 or (Paraburkholderia_fungorum_MAG_07__testmultiplegenomes.RAST.CDS.7874 or Paraburkholderia_fungorum_MAG_07__testmultiplegenomes.RAST.CDS.1566).
- Acetyl-CoA + ACP <=> CoA + Acetyl-ACP in the cytosol_0. acetyl-CoA:[acyl-carrier-protein] S-acetyltransferase (EC 2.3.1.179, 2.3.1.180, 2.3.1.38), encoded by Paraburkholderia_fungorum_MAG_07__testmultiplegenomes.RAST.CDS.6706 or Paraburkholderia_fungorum_MAG_07__testmultiplegenomes.RAST.CDS.1481 or Paraburkholderia_fungorum_MAG_07__testmultiplegenomes.RAST.CDS.4112 or Paraburkholderia_fungorum_MAG_07__testmultiplegenomes.RAST.CDS.9249 or Paraburkholderia_fungorum_MAG_07__testmultiplegenomes.RAST.CDS.4715 or Paraburkholderia_fungorum_MAG_07__testmultiplegenomes.RAST.CDS.9248.
- Malonyl-acyl-carrierprotein- + Acetyl-ACP => CO2 + Acetoacetyl-ACP + ACP in the cytosol_0. Acyl acyl carrier protein malonyl acyl carrier protein C acyltransferase decarboxylating (EC 2.3.1.179, 2.3.1.180, 2.3.1.41), encoded by Paraburkholderia_fungorum_MAG_07__testmultiplegenomes.RAST.CDS.9261 or Paraburkholderia_fungorum_MAG_07__testmultiplegenomes.RAST.CDS.9260 or Paraburkholderia_fungorum_MAG_07__testmultiplegenomes.RAST.CDS.6704 or Paraburkholderia_fungorum_MAG_07__testmultiplegenomes.RAST.CDS.9257 or Paraburkholderia_fungorum_MAG_07__testmultiplegenomes.RAST.CDS.9246.
- NADP + (R)-3-Hydroxybutanoyl-[acyl-carrier protein] <=> NADPH + Acetoacetyl-ACP in the cytosol_0. (3R)-3-Hydroxybutanoyl-[acyl-carrier protein]:NADP+ oxidoreductase (EC 1.1.1.100, 2.3.1.85, 2.3.1.86), encoded by Paraburkholderia_fungorum_MAG_07__testmultiplegenomes.RAST.CDS.9259 or Paraburkholderia_fungorum_MAG_07__testmultiplegenomes.RAST.CDS.6707 or (Paraburkholderia_fungorum_MAG_07__testmultiplegenomes.RAST.CDS.1566 or Paraburkholderia_fungorum_MAG_07__testmultiplegenomes.RAST.CDS.7874).
- H+ + Hexanoyl-ACP + Malonyl-acyl-carrierprotein- => CO2 + 3-oxooctanoyl-acp + ACP in the cytosol_0. hexanoyl acyl carrier protein malonyl acyl carrier protein C acyltransferase decarboxylating (EC 2.3.1.179, 2.3.1.180, 2.3.1.41), encoded by Paraburkholderia_fungorum_MAG_07__testmultiplegenomes.RAST.CDS.9261 or Paraburkholderia_fungorum_MAG_07__testmultiplegenomes.RAST.CDS.9260 or Paraburkholderia_fungorum_MAG_07__testmultiplegenomes.RAST.CDS.6704 or Paraburkholderia_fungorum_MAG_07__testmultiplegenomes.RAST.CDS.9257 or Paraburkholderia_fungorum_MAG_07__testmultiplegenomes.RAST.CDS.9246.
- NADP + (R)-3-Hydroxyoctanoyl-[acyl-carrier protein] <=> NADPH + H+ + 3-oxooctanoyl-acp in the cytosol_0. (3R)-3-Hydroxyoctanoyl-[acyl-carrier-protein]:NADP+ oxidoreductase (EC 1.1.1.100, 2.3.1.85, 2.3.1.86), encoded by Paraburkholderia_fungorum_MAG_07__testmultiplegenomes.RAST.CDS.9259 or Paraburkholderia_fungorum_MAG_07__testmultiplegenomes.RAST.CDS.6707 or (Paraburkholderia_fungorum_MAG_07__testmultiplegenomes.RAST.CDS.1566 or Paraburkholderia_fungorum_MAG_07__testmultiplegenomes.RAST.CDS.7874).
- Acetyl-CoA + Malonyl-acyl-carrierprotein- => CoA + CO2 + Acetoacetyl-ACP in the cytosol_0. FabH (EC 2.3.1.180), encoded by Paraburkholderia_fungorum_MAG_07__testmultiplegenomes.RAST.CDS.4110 or Paraburkholderia_fungorum_MAG_07__testmultiplegenomes.RAST.CDS.4104 or Paraburkholderia_fungorum_MAG_07__testmultiplegenomes.RAST.CDS.6709 or Paraburkholderia_fungorum_MAG_07__testmultiplegenomes.RAST.CDS.4713 or Paraburkholderia_fungorum_MAG_07__testmultiplegenomes.RAST.CDS.4707.
- Decanoyl-ACP + Malonyl-acyl-carrierprotein- => CO2 + 3-oxododecanoyl-acp + ACP in the cytosol_0. Decanoyl acyl carrier protein malonyl acyl carrier protein C acyltransferase decarboxylating (EC 2.3.1.179, 2.3.1.180, 2.3.1.41), encoded by Paraburkholderia_fungorum_MAG_07__testmultiplegenomes.RAST.CDS.9261 or Paraburkholderia_fungorum_MAG_07__testmultiplegenomes.RAST.CDS.6704 or Paraburkholderia_fungorum_MAG_07__testmultiplegenomes.RAST.CDS.9257 or Paraburkholderia_fungorum_MAG_07__testmultiplegenomes.RAST.CDS.9246.
- NADP + D-3-Hydroxydodecanoyl-[acp] <=> NADPH + 3-oxododecanoyl-acp in the cytosol_0. (3R)-3-Hydroxydodecanoyl-[acyl-carrier-protein]:NADP+ oxidoreductase (EC 1.1.1.100, 2.3.1.85, 2.3.1.86), encoded by Paraburkholderia_fungorum_MAG_07__testmultiplegenomes.RAST.CDS.6707 or (Paraburkholderia_fungorum_MAG_07__testmultiplegenomes.RAST.CDS.7874 or Paraburkholderia_fungorum_MAG_07__testmultiplegenomes.RAST.CDS.1566).
- Dodecanoyl-ACP + Malonyl-acyl-carrierprotein- => CO2 + 3-oxotetradecanoyl-acp + ACP in the cytosol_0. dodecanoyl acyl carrier protein malonyl acyl carrier protein C acyltransferase decarboxylating (EC 2.3.1.179, 2.3.1.180, 2.3.1.41), encoded by Paraburkholderia_fungorum_MAG_07__testmultiplegenomes.RAST.CDS.9261 or Paraburkholderia_fungorum_MAG_07__testmultiplegenomes.RAST.CDS.6704 or Paraburkholderia_fungorum_MAG_07__testmultiplegenomes.RAST.CDS.9257 or Paraburkholderia_fungorum_MAG_07__testmultiplegenomes.RAST.CDS.9246.
- NADP + HMA <=> NADPH + 3-oxotetradecanoyl-acp in the cytosol_0. 3R 3 Hydroxytetradecanoyl acyl carrier protein NADP plus oxidoreductase (EC 1.1.1.100, 2.3.1.85, 2.3.1.86), encoded by Paraburkholderia_fungorum_MAG_07__testmultiplegenomes.RAST.CDS.6707 or (Paraburkholderia_fungorum_MAG_07__testmultiplegenomes.RAST.CDS.1566 or Paraburkholderia_fungorum_MAG_07__testmultiplegenomes.RAST.CDS.7874).
- Myristoyl-ACP + Malonyl-acyl-carrierprotein- => CO2 + 3-oxohexadecanoyl-acp + ACP in the cytosol_0. Tetradecanoyl acyl carrier protein malonyl acyl carrier protein C acyltransferase decarboxylating (EC 2.3.1.179, 2.3.1.180, 2.3.1.41), encoded by Paraburkholderia_fungorum_MAG_07__testmultiplegenomes.RAST.CDS.9261 or Paraburkholderia_fungorum_MAG_07__testmultiplegenomes.RAST.CDS.9260 or Paraburkholderia_fungorum_MAG_07__testmultiplegenomes.RAST.CDS.6704 or Paraburkholderia_fungorum_MAG_07__testmultiplegenomes.RAST.CDS.9257 or Paraburkholderia_fungorum_MAG_07__testmultiplegenomes.RAST.CDS.9246.
- NADP + R-3-hydroxypalmitoyl-acyl-carrierprotein- <=> NADPH + 3-oxohexadecanoyl-acp in the cytosol_0. (3R)-3-Hydroxypalmitoyl-[acyl-carrier-protein]:NADP+ oxidoreductase (EC 1.1.1.100, 2.3.1.85, 2.3.1.86), encoded by Paraburkholderia_fungorum_MAG_07__testmultiplegenomes.RAST.CDS.9259 or Paraburkholderia_fungorum_MAG_07__testmultiplegenomes.RAST.CDS.6707 or (Paraburkholderia_fungorum_MAG_07__testmultiplegenomes.RAST.CDS.1566 or Paraburkholderia_fungorum_MAG_07__testmultiplegenomes.RAST.CDS.7874).
- (R)-3-Hydroxybutanoyl-[acyl-carrier protein] <=> H2O + But-2-enoyl-[acyl-carrier protein] in the cytosol_0. (3R)-3-Hydroxybutanoyl-[acyl-carrier-protein] hydro-lyase (EC 4.2.1.58), encoded by Paraburkholderia_fungorum_MAG_07__testmultiplegenomes.RAST.CDS.2161.
- NADH + 2 H+ + But-2-enoyl-[acyl-carrier protein] => NAD + Butyryl-ACP in the cytosol_0. Butyryl acyl carrier protein malonyl CoA C acyltransferasedecarboxylating oxoacyl and enoyl reducing (EC 1.3.1.9, 2.3.1.86), encoded by Paraburkholderia_fungorum_MAG_07__testmultiplegenomes.RAST.CDS.273.
- D-3-Hydroxyhexanoyl-[acp] <=> H2O + (2E)-Hexenoyl-[acp] in the cytosol_0. (3R)-3-Hydroxybutanoyl-[acyl-carrier-protein] hydro-lyase (EC 2.3.1.85, 2.3.1.86, 4.2.1.58), encoded by Paraburkholderia_fungorum_MAG_07__testmultiplegenomes.RAST.CDS.2161.
- NADH + H+ + (2E)-Hexenoyl-[acp] => NAD + Hexanoyl-ACP in the cytosol_0. Hexanoyl acyl carrier protein malonyl CoA C acyltransferasedecarboxylating oxoacyl and enoyl reducing (EC 1.3.1.9, 2.3.1.86), encoded by Paraburkholderia_fungorum_MAG_07__testmultiplegenomes.RAST.CDS.273.
- ATP + CoA + Palmitate => PPi + AMP + H+ + Palmitoyl-CoA in the cytosol_0. Palmitate:CoA ligase (AMP-forming) (EC 6.2.1.3), encoded by Paraburkholderia_fungorum_MAG_07__testmultiplegenomes.RAST.CDS.1622 or Paraburkholderia_fungorum_MAG_07__testmultiplegenomes.RAST.CDS.5997 or Paraburkholderia_fungorum_MAG_07__testmultiplegenomes.RAST.CDS.1330 or Paraburkholderia_fungorum_MAG_07__testmultiplegenomes.RAST.CDS.5449 or Paraburkholderia_fungorum_MAG_07__testmultiplegenomes.RAST.CDS.2510 or Paraburkholderia_fungorum_MAG_07__testmultiplegenomes.RAST.CDS.6209 or Paraburkholderia_fungorum_MAG_07__testmultiplegenomes.RAST.CDS.1547 or Paraburkholderia_fungorum_MAG_07__testmultiplegenomes.RAST.CDS.1376 or Paraburkholderia_fungorum_MAG_07__testmultiplegenomes.RAST.CDS.3369 or Paraburkholderia_fungorum_MAG_07__testmultiplegenomes.RAST.CDS.2037 or Paraburkholderia_fungorum_MAG_07__testmultiplegenomes.RAST.CDS.4109 or Paraburkholderia_fungorum_MAG_07__testmultiplegenomes.RAST.CDS.7240 or Paraburkholderia_fungorum_MAG_07__testmultiplegenomes.RAST.CDS.6978 or Paraburkholderia_fungorum_MAG_07__testmultiplegenomes.RAST.CDS.3670 or Paraburkholderia_fungorum_MAG_07__testmultiplegenomes.RAST.CDS.2776 or Paraburkholderia_fungorum_MAG_07__testmultiplegenomes.RAST.CDS.5453 or Paraburkholderia_fungorum_MAG_07__testmultiplegenomes.RAST.CDS.5174 or Paraburkholderia_fungorum_MAG_07__testmultiplegenomes.RAST.CDS.5443 or Paraburkholderia_fungorum_MAG_07__testmultiplegenomes.RAST.CDS.4712.
- D-3-Hydroxydodecanoyl-[acp] <=> H2O + (2E)-Dodecenoyl-[acp] in the cytosol_0. (3R)-3-Hydroxybutanoyl-[acyl-carrier-protein] hydro-lyase (EC 2.3.1.85, 2.3.1.86, 4.2.1.58), encoded by Paraburkholderia_fungorum_MAG_07__testmultiplegenomes.RAST.CDS.2161.
- NADH + 2 H+ + (2E)-Dodecenoyl-[acp] => NAD + Dodecanoyl-ACP in the cytosol_0. Dodecanoyl acyl carrier protein malonyl CoA C acyltransferasedecarboxylating oxoacyl and enoyl reducing (EC 1.3.1.9, 2.3.1.86), encoded by Paraburkholderia_fungorum_MAG_07__testmultiplegenomes.RAST.CDS.273.
- ATP + Acetyl-CoA + H2CO3 => ADP + Phosphate + H+ + Malonyl-CoA in the cytosol_0. Acetyl-CoA:carbon-dioxide ligase (ADP-forming) (EC 6.4.1.2), encoded by Paraburkholderia_fungorum_MAG_07__testmultiplegenomes.RAST.CDS.4697 or Paraburkholderia_fungorum_MAG_07__testmultiplegenomes.RAST.CDS.2315.
- NADH + 2 H+ + (2E)-Tetradecenoyl-[acp] => NAD + Myristoyl-ACP in the cytosol_0. Tetradecanoyl acyl carrier protein malonyl CoA C acyltransferasedecarboxylating oxoacyl and enoyl reducing (EC 1.3.1.9, 2.3.1.86), encoded by Paraburkholderia_fungorum_MAG_07__testmultiplegenomes.RAST.CDS.273.
- R-3-hydroxypalmitoyl-acyl-carrierprotein- <=> H2O + (2E)-Hexadecenoyl-[acp] in the cytosol_0. (3R)-3-Hydroxypalmitoyl-[acyl-carrier-protein] hydro-lyase (EC 2.3.1.85, 2.3.1.86, 4.2.1.61), encoded by Paraburkholderia_fungorum_MAG_07__testmultiplegenomes.RAST.CDS.2161.
- NADH + H+ + (2E)-Hexadecenoyl-[acp] => NAD + hexadecanoyl-acp in the cytosol_0. Hexadecanoyl acyl carrier protein malonyl CoA C acyltransferasedecarboxylating oxoacyl and enoyl reducing (EC 1.3.1.9, 2.3.1.86), encoded by Paraburkholderia_fungorum_MAG_07__testmultiplegenomes.RAST.CDS.273.
- (R)-3-Hydroxydecanoyl-[acyl-carrier protein] => H+ + (2E)-Decenoyl-[acp] + H2O in the cytosol_0. (3R)-3-Hydroxybutanoyl-[acyl-carrier-protein] hydro-lyase (EC 2.3.1.85, 2.3.1.86, 4.2.1.58), encoded by unknown gene.
- NADH + 2 H+ + (2E)-Decenoyl-[acp] => NAD + Decanoyl-ACP in the cytosol_0. Decanoyl acyl carrier protein malonyl CoA C acyltransferasedecarboxylating oxoacyl and enoyl reducing (EC 1.3.1.9, 2.3.1.86), encoded by Paraburkholderia_fungorum_MAG_07__testmultiplegenomes.RAST.CDS.273.